Starch biosynthesis

Organism: Echinochloa crus-galli
Source: Plant Reactome R-ECG-1119477; GO: starch biosynthetic process (GO:0019252)

Inferred computationally, by protein orthology, from the curated rice pathway; names of forms and residue numbers follow that pathway's proteins.

Parent pathway: Carbohydrate metabolism; Regulatory network of nutrient accumulation; Root gravitropism

Steps, following the curated links (steps without a link are placed after those that make their inputs):

Reaction 1: Glucose-6-phosphate isomerase
Fru(6)P → G6P
Compartment: cytosol
Where:
  Fru(6)P = beta-D-fructofuranose 6-phosphate(2-)
  G6P = alpha-D-glucose 6-phosphate(2-)

Reaction 2: Glucose-6-phosphate/phosphate transport
G6P [cytosol] → G6P [amyloplast]
Catalyst: OsGPT [amyloplast], glucose-6-phosphate transmembrane transporter activity
Where:
  OsGPT = any of Homologues of OsGPT1, Homologues of OsGPT2
  Homologues of OsGPT1 = any of scaffold2.1450, scaffold129.76, scaffold4.506
  Homologues of OsGPT2 = any of scaffold239.141, scaffold43.476, scaffold58.163

Reaction 3: Phosphoglucomutase
G6P → G1P
Compartment: cytosol
Catalyst: phosphoglucomutase, phosphoglucomutase activity (EC 5.4.2.2)
Where:
  G1P = alpha-D-glucose 1-phosphate(2-)
  phosphoglucomutase = any of Homologues of phosphoglucomutase
  Homologues of phosphoglucomutase = any of scaffold20.748, scaffold111.24, scaffold369.56
Follows, from another pathway: UTP--glucose-1-phosphate uridylyltransferase (in Galactose degradation II)
Followed by: step 4, step 6
Leads on, in another pathway, to: UTP--glucose-1-phosphate uridylyltransferase (in Galactose degradation II); alpha-D-glucose 6-phosphate <=> fructose-6-phosphate [cytosol] (in Cytosolic glycolysis); UTP--glucose-1-phosphate uridylyltransferase (in Sucrose biosynthesis)

Reaction 4: ADP-glucose pyrophosphorylase (AGPase)
G1P + H+ + ATP → ADP-D-glucose + PPi
Compartment: cytosol
Catalyst: AGPase-cytosolic, glucose-1-phosphate adenylyltransferase activity (EC 2.7.7.27)
Where:
  ADP-D-glucose = ADP alpha-D-glucoside
  AGPase-cytosolic = complex of 2 Homologues of AGPL2, 2 Homologues of AGPS2
  Homologues of AGPL2 = any of scaffold257.115, scaffold237.107, scaffold26.510
  Homologues of AGPS2 = any of scaffold117.168, scaffold23.5, scaffold205.121

Reaction 5: Transport of ADP-glucose
ADP-D-glucose [cytosol] → ADP-alpha-D-glucose [amyloplast]
Where:
  ADP-alpha-D-glucose = ADP alpha-D-glucoside

Reaction 6: Glucose-1-phosphate adenylyltransferase (amyloplast)
G1P + ATP + H+ → PPi + ADP-alpha-D-glucose
Compartment: amyloplast
Catalyst: AGPase-amyloplast-located, glucose-1-phosphate adenylyltransferase activity (EC 2.7.7.27)
Where:
  AGPase-amyloplast-located = complex of 2 Homologues of AGPS1, 2 AGPL
  Homologues of AGPS1 = any of scaffold79.176, scaffold217.15, scaffold189.108
  AGPL = any of Homologues of AGPL1, Homologues of AGPL3, Homologues of AGPL4
  Homologues of AGPL1 = any of scaffold3.1221, scaffold35.251, scaffold20.896
  Homologues of AGPL3 = any of scaffold40.26, scaffold13.782
  Homologues of AGPL4 = any of scaffold28.123, scaffold316.71, scaffold23.327

Reaction 7: Starch synthase (amyloplast)
ADP-alpha-D-glucose + (1,4-alpha-glycosyl)n → (1,4-alpha-glycosyl)n + ADP + H+
Compartment: amyloplast
Catalyst: soluble Starch Synthase (SSs), alpha-1,4-glucan glucosyltransferase (ADP-glucose donor) activity (EC 2.4.1.21)
Where:
  (1,4-alpha-glycosyl)n = (1->4)-alpha-D-glucan
  soluble Starch Synthase (SSs) = any of Homologues of soluble Starch Synthase (SSIII-1), Homologues of soluble Starch Synthase (SSII-1), Homologues of soluble Starch Synthase (SSIVb/SSIV-2), Homologues of soluble Starch Synthase I (SS1), Homologues of soluble Starch Synthase (SSIIIA/SSIII-2), Homologues of soluble Starch Synthase (SSII-3/SSIIa), Homologues of soluble Starch Synthase (SSII-2/SSIIb)
  Homologues of soluble Starch Synthase (SSIII-1) = any of scaffold130.61, scaffold207.93, scaffold36.776
  Homologues of soluble Starch Synthase (SSII-1) = any of scaffold317.68, scaffold332.18, scaffold57.256
  Homologues of soluble Starch Synthase (SSIVb/SSIV-2) = any of scaffold80.96, scaffold32.1, scaffold182.24
  Homologues of soluble Starch Synthase I (SS1) = any of scaffold367.18, scaffold10.333, scaffold102.128, scaffold34.431
  Homologues of soluble Starch Synthase (SSIIIA/SSIII-2) = any of soluble Starch Synthase (SSIIIA/SSIII-2) (scaffold129.57), soluble Starch Synthase (SSIIIA/SSIII-2) (scaffold4.483), soluble Starch Synthase (SSIIIA/SSIII-2) (scaffold2.1462)
  Homologues of soluble Starch Synthase (SSII-3/SSIIa) = any of soluble Starch Synthase (SSII-3/SSIIa) (scaffold44.283), soluble Starch Synthase (SSII-3/SSIIa) (scaffold142.187), soluble Starch Synthase (SSII-3/SSIIa) (scaffold30.35)
  Homologues of soluble Starch Synthase (SSII-2/SSIIb) = any of soluble Starch Synthase (SSII-2/SSIIb) (scaffold461.4), soluble Starch Synthase (SSII-2/SSIIb) (scaffold118.214), soluble Starch Synthase (SSII-2/SSIIb) (scaffold2.1309)
Followed by: step 8

Reaction 8: Amylopectin formation is catalyzed by the starch branching enzyme (SBE), starch de-branching (DBE) enzymes/Isoamylase (ISA), and pullulanase.
(1,4-alpha-glycosyl)n → amylopectin
Compartment: amyloplast
Catalyst: SBE and DBE enzymes, 1,4-alpha-glucan branching enzyme activity (EC 2.4.1.18)
Where:
  SBE and DBE enzymes = any of Homologues of 1,4-alpha-glucan-branching enzyme (SBE3), Homologues of 1,4-alpha-glucan-branching enzyme (OsBE1), Homologues of SBE1, Homologues of ISA1, Homologues of OsPUL
  Homologues of 1,4-alpha-glucan-branching enzyme (SBE3) = any of scaffold127.157, scaffold5.402, scaffold152.146
  Homologues of 1,4-alpha-glucan-branching enzyme (OsBE1) = any of scaffold364.8, scaffold364.1, scaffold436.1
  Homologues of SBE1 = any of SBE1 (scaffold9.513), SBE1 (scaffold4.325), SBE1 (scaffold225.57), SBE1 (scaffold10.402), SBE1 (scaffold60.68)
  Homologues of ISA1 = any of ISA1 (scaffold38.243), ISA1 (scaffold134.149), ISA1 (scaffold26.108)
  Homologues of OsPUL = any of scaffold105.209, scaffold219.64

Reaction 9: Amylose biosynthesis by Granule-Bound Starch Synthase (GBSS)
ADP-alpha-D-glucose + (1,4-alpha-glycosyl)n → amylose + ADP + H+
Compartment: amyloplast
Catalyst: granule-bound Starch Synthase (GBSS), alpha-1,4-glucan glucosyltransferase (ADP-glucose donor) activity (EC 2.4.1.21)
Where:
  granule-bound Starch Synthase (GBSS) = any of Homologues of granule-bound starch synthase 1 (GBSSI, or Waxy), Homologues of granule-bound starch synthase II (GBSSII)
  Homologues of granule-bound starch synthase 1 (GBSSI, or Waxy) = any of granule-bound starch synthase 1 (GBSSI, or Waxy) (scaffold10.81), granule-bound starch synthase 1 (GBSSI, or Waxy) (scaffold496.19), granule-bound starch synthase 1 (GBSSI, or Waxy) (scaffold34.662)
  Homologues of granule-bound starch synthase II (GBSSII) = any of scaffold12.597, scaffold167.85

Reaction 10: Phosphoglucomutase (plastid stroma)
G6P → G1P
Compartment: amyloplast
Catalyst: Homologues of phosphoglucomutase, phosphoglucomutase activity (EC 5.4.2.2)
Follows, from another pathway: UTP--glucose-1-phosphate uridylyltransferase (in Galactose degradation II)

Reaction 11: Transport of ADP from amyloplast to cytosol
ADP [amyloplast] → ADP [cytosol]
Catalyst: Homologues of OsBT1 [amyloplast], purine nucleotide-sugar transmembrane transporter activity
Where:
  Homologues of OsBT1 = any of scaffold6.204, scaffold51.16, scaffold1.565

Participating genes (78): scaffold1.565, scaffold10.333, scaffold10.402, scaffold10.81, scaffold102.128, scaffold105.209, scaffold111.24, scaffold117.168, scaffold118.214, scaffold12.597, scaffold125.1, scaffold127.157, scaffold129.57, scaffold129.76, scaffold13.782, scaffold130.61, scaffold134.149, scaffold138.156, scaffold142.187, scaffold152.146, scaffold167.85, scaffold182.24, scaffold186.10, scaffold189.108, scaffold2.1309, scaffold2.1450, scaffold2.1462, scaffold20.748, scaffold20.896, scaffold205.121, scaffold207.93, scaffold217.15, scaffold219.64, scaffold225.57, scaffold23.327, scaffold23.5, scaffold237.107, scaffold239.141, scaffold245.121, scaffold257.115, scaffold26.108, scaffold26.510, scaffold28.123, scaffold3.1221, scaffold30.35, scaffold316.71, scaffold317.68, scaffold32.1, scaffold33.308, scaffold332.18, scaffold34.431, scaffold34.662, scaffold35.251, scaffold36.776, scaffold364.1, scaffold364.8, scaffold367.18, scaffold369.56, scaffold38.243, scaffold4.325, scaffold4.483, scaffold4.506, scaffold40.26, scaffold43.476, scaffold436.1, scaffold44.283, scaffold461.4, scaffold496.19, scaffold5.402, scaffold51.16, scaffold57.256, scaffold58.163, scaffold6.204, scaffold60.68, scaffold72.14, scaffold79.176, scaffold80.96, scaffold9.513